Fructose and mannose metabolism in Clostridium gasigenes DSM 12272
Subsystem of EMBL GEMs Clostridium gasigenes DSM 12272, a genome-scale metabolic model of Clostridium gasigenes DSM 12272. It holds 3 reactions and 4 genes.
The model file names no subsystems; reactions are grouped by the subsystem or pathway that their identifiers have in BiGG, VMH, KEGG or MetaCyc, so a group may be only a fragment of its pathway.

1. D Fructose 1 phosphate D glyceraldehyde 3 phosphate lyase, EC 4.1.2.13
   D-Fructose 1-phosphate <-> Dihydroxyacetone phosphate + D-Glyceraldehyde  (cytosol)
   Genes: fba [WP_089970449_1]

2. Mannose 1 phosphate guanylyltransferase, EC 2.7.7.13
   GTP + H+ + D-Mannose 1-phosphate -> GDP-D-mannose + Diphosphate  (cytosol)
   Genes: WP_089966306.1 or WP_089970482.1

3. D sorbitol dehydrogenase  D fructose producing, EC 1.1.1.15
   NAD+ + D-Sorbitol -> D-Fructose + H+ + NADH  (cytosol)
   Genes: WP_089964955.1

Genes: fba, WP_089966306.1, WP_089970482.1, WP_089964955.1